# Melanogenesis - Maylandia zebra (zebra mbuna)
KEGG pathway mze04916
Organism: Maylandia zebra (zebra mbuna) (Eukaryotes > Animals > Fishes > other Teleostei)
Projected from a reference pathway through KEGG orthologs, so not all of it need apply to this organism.
Class: Organismal Systems > Endocrine system

Cutaneous melanin pigment plays a critical role in camouflage, mimicry, social communication, and protection against harmful effects of solar radiation. Melanogenesis is under complex regulatory control by multiple agents. The most important positive regulator of melanogenesis is the MC1 receptor with its ligands melanocortic peptides. MC1R activates the cyclic AMP (cAMP) response-element binding protein (CREB). Increased expression of MITF and its activation by phosphorylation (P) stimulate the transcription of tyrosinase (TYR), tyrosinase-related protein 1 (TYRP1), and dopachrome tautomerase (DCT), which produce melanin. Melanin synthesis takes place within specialized intracellular organelles named melanosomes. Melanin-containing melanosomes then move from the perinuclear region to the dendrite tips and are transferred to keratinocytes by a still not well-characterized mechanism.

Interactions and regulation (reference wiring, genes placed by orthology)
- 101487793 [POMC]/101481156 [POMC]/101475601 [POMC] activates mc1r.
- mc1r activates gnas/101467861 [GNAS].
- gnas/101467861 [GNAS] activates adcy1a group (adcy1a, adcy2b, adcy2a, adcy3a, adcy5, adcy6b, adcy6a, adcy7, adcy8, adcy9b, adcy9a, 101470179 [ADCY1], 101464825 [ADCY2], 101468839 [ADCY8], si:dkey-206f10.1).
- wnt2ba group (wnt2ba, wnt2, wnt3a, wnt3, wnt4b, wnt4, wnt5b, wnt6b, wnt7bb, wnt7ab, wnt7aa, wnt7ba, wnt8b, wnt9a, wnt9b, wnt10a, wnt10b, wnt11, wnt16, wnt1, 101476551 [WNT2], 101468418 [WNT5], 101464751 [WNT8], 101466389 [WNT8], 112436275 [WNT16]) activates fzd2 group (fzd2, fzd3a, fzd4, fzd5, fzd8a, fzd6, fzd1, fzd9b, fzd10, 101479845 [FZD3], 101487122 [FZD5_8], 101467880 [FZD1_7], 101473718 [FZD1_7]) by phosphorylation.
- fzd2 group activates gnao1a group (gnao1a, gnao1b, gna11b, 101475922 [GNAQ], 101473803 [GNAQ]) by phosphorylation.
- gnao1a group activates dvl2 group (dvl2, dvl3, dvl3b, dvl1a) by phosphorylation.
- dvl2 group inhibits gsk3ba.
- gsk3ba inhibits ctnnb1/101475823 [CTNNB1] by phosphorylation.
- ctnnb1/101475823 [CTNNB1] activates tcf7 group (tcf7, tcf7l1b, tcf7l2, lef1, 101466461 [TCF7L1], 101472434 [TCF7L2]).
- tcf7 group induces expression of mitfa/mitfb.
- asip1 inhibits mc1r.
- prkacab group (prkacab, prkacbb, prkacaa, prkacba) activates the complex of crebbpa group (crebbpa, ep300b, ep300a, crebbpb) + creb1b group (creb1b, creb3l4, creb3l1, creb3l2, creb3l3l, creb3l3a, 101465790 [CREB1], 101487513 [CREB3]) by phosphorylation.
- The complex of crebbpa group + creb1b group induces expression of mitfa/mitfb.
- kitlga/101479983 [KITLG]/101480857 [KITLG] activates kitb/kita.
- kitb/kita activates hrasb/kras/zgc:55558.
- hrasb/kras/zgc:55558 activates raf1a.
- raf1a activates map2k1/map2k2b/map2k2a by phosphorylation.
- map2k1/map2k2b/map2k2a activates mapk1/mapk3 by phosphorylation.
- mapk1/mapk3 activates mitfa/mitfb by phosphorylation.
- mitfa/mitfb induces expression of tyr/101480088 [TYR], tyrp1b/tyrp1 and dct.
- edn1 activates ednrba/ednrbb/101481778 [EDNRB].
- ednrba/ednrbb/101481778 [EDNRB] activates gnao1b group (gnao1a, gnao1b, gnai1, gnai3, 101487808 [GNAI], 101470797 [GNAI], 101468881 [GNAI]).
- gnao1b group activates plcb2 group (plcb2, plcb3, plcb4b, plcb1l, 101478971 [PLCB]).
- plcb2 group is linked to calml4b group (calml4b, calm1b, calm3a, calm1a, calm2a, calml4a, 101468175 [CALM]) via Calcium cation.
- plcb2 group is linked to prkcab group (prkcab, prkcaa, prkcbb, prkcg, 101478005 [PRKCB]) via Diacylglycerol.
- calml4b group activates camk2d2 group (camk2d2, camk2g2, camk2b1, camk2a, camk2b2, 101474026 [CAMK2], 101472930 [CAMK2], 112429915 [CAMK2]).
- prkcab group acts indirectly on prkacab group.
- prkcbb/101478005 [PRKCB] activates tyr/101480088 [TYR] by phosphorylation.

Genes
- 101487793: proopiomelanocortin [K05228]
- 101481156: proopiomelanocortin [K05228]
- 101475601: proopiomelanocortin [K05228]
- asip1 (101481141): agouti-signaling protein [K08725]
- mc1r (101470947): melanocyte-stimulating hormone receptor [K04199]
- gnas (101481065): GNAS complex locus [K04632]
- 101467861: guanine nucleotide-binding protein G(s) subunit alpha [K04632]
- adcy1a (101466326): adenylate cyclase type 1 isoform X2 [K08041; EC 4.6.1.1]
- 101470179: adenylate cyclase type 1 isoform X1 [K08041; EC 4.6.1.1]
- 101464825: adenylate cyclase type 2 [K08042; EC 4.6.1.1]
- adcy2b (101474342): adenylate cyclase type 2b isoform X1 [K08042; EC 4.6.1.1]
- adcy2a (101472004): adenylate cyclase type 2 isoform X1 [K08042; EC 4.6.1.1]
- adcy3a (101468640): adenylate cyclase type 3 [K08043; EC 4.6.1.1]
- adcy5 (101480556): adenylate cyclase type 5 isoform X1 [K08045; EC 4.6.1.1]
- adcy6b (101473262): adenylate cyclase type 6 [K08046; EC 4.6.1.1]
- adcy6a (101483853): adenylate cyclase type 6 [K08046; EC 4.6.1.1]
- adcy7 (101480238): adenylate cyclase type 7 isoform X1 [K08047; EC 4.6.1.1]
- 101468839: adenylate cyclase type 8 isoform X1 [K08048; EC 4.6.1.1]
- adcy8 (101465620): adenylate cyclase type 8 isoform X1 [K08048; EC 4.6.1.1]
- si:dkey-206f10.1 (101473876): adenylate cyclase type 8 isoform X1 [K08048; EC 4.6.1.1]
- adcy9b (101477119): adenylate cyclase type 9 [K08049; EC 4.6.1.1]
- adcy9a (101466373): adenylate cyclase type 9 isoform X1 [K08049; EC 4.6.1.1]
- prkacab (101482847): cAMP-dependent protein kinase catalytic subunit alpha [K04345; EC 2.7.11.11]
- prkacbb (101482575): protein kinase, cAMP-dependent, catalytic, beta b [K04345; EC 2.7.11.11]
- prkacaa (101470440): protein kinase, cAMP-dependent, catalytic, alpha, a isoform X1 [K04345; EC 2.7.11.11]
- prkacba (101473852): protein kinase, cAMP-dependent, catalytic, beta a isoform X1 [K04345; EC 2.7.11.11]
- 101465790: cyclic AMP-responsive element-binding protein 1 [K05870]
- creb1b (101472017): cyclic AMP-responsive element-binding protein 1 [K05870]
- creb3l4 (101466226): cyclic AMP-responsive element-binding protein 3-like protein 4 [K09048]
- creb3l1 (101469085): cyclic AMP-responsive element-binding protein 3-like protein 1 isoform X1 [K09048]
- creb3l2 (101480575): cyclic AMP-responsive element-binding protein 3-like protein 2 [K09048]
- 101487513: cyclic AMP-responsive element-binding protein 3-like protein 3-B [K09048]
- creb3l3l (101486384): cyclic AMP-responsive element-binding protein 3-like protein 3 [K09048]
- creb3l3a (101483965): cyclic AMP-responsive element-binding protein 3-like protein 3-B isoform X2 [K09048]
- crebbpa (101467023): CREB-binding protein isoform X1 [K04498; EC 2.3.1.48]
- ep300b (101478121): histone acetyltransferase p300 isoform X1 [K04498; EC 2.3.1.48]
- ep300a (101468013): histone acetyltransferase p300 isoform X1 [K04498; EC 2.3.1.48]
- crebbpb (101476833): CREB-binding protein [K04498; EC 2.3.1.48]
- mitfa (101473186): microphthalmia-associated transcription factor isoform X1 [K09455]
- mitfb (101473787): microphthalmia-associated transcription factor [K09455]
- wnt1 (101475965): proto-oncogene Wnt-1 [K03209]
- wnt2ba (101464295): protein Wnt-2b-A [K00182]
- 101476551: protein Wnt-2b-A [K00182]
- wnt2 (101464519): protein Wnt-2 [K00182]
- wnt3a (101472392): protein Wnt-3a [K00312]
- wnt3 (101469754): proto-oncogene Wnt-3 isoform X1 [K00312]
- wnt4b (101479331): protein Wnt-4 [K00408]
- wnt4 (101473265): protein Wnt-4 [K00408]
- wnt5b (101487154): protein Wnt-5b isoform X1 [K00444]
- 101468418: protein Wnt-5a [K00444]
- wnt6b (101474169): protein Wnt-6 [K00445]
- wnt7bb (101469419): protein Wnt-7b isoform X1 [K00572]
- wnt7ab (101466313): protein Wnt-7a [K00572]
- wnt7aa (101484715): protein Wnt-7a [K00572]
- wnt7ba (101464816): protein Wnt-7b [K00572]
- 101464751: protein Wnt-8-like [K00714]
- wnt8b (101486602): protein Wnt-8b [K00714]
- 101466389: protein Wnt-8a-like [K00714]
- wnt9a (101472696): protein Wnt-9a [K01064]
- wnt9b (101471472): protein Wnt-9b [K01064]
- wnt10a (101473879): protein Wnt-10a [K01357]
- wnt10b (101464338): protein Wnt-10b [K01357]
- wnt11 (101484274): protein Wnt-11 [K01384]
- wnt16 (101465510): protein Wnt-16 [K01558]
- 112436275: protein Wnt-16-like [K01558]
- 101467880: frizzled-7-A [K02432]
- fzd1 (101466223): frizzled-1 [K02432]
- 101473718: frizzled-7-A [K02432]
- fzd2 (101477561): frizzled-2 [K02235]
- fzd3a (101474904): frizzled-3 isoform X1 [K02329]
- 101479845: frizzled-3 isoform X1 [K02329]
- fzd4 (101475019): frizzled-4 [K02354]
- 101487122: frizzled-8 [K02375]
- fzd5 (101471247): frizzled-5 [K02375]
- fzd8a (101473776): frizzled-8 [K02375]
- fzd6 (101472589): frizzled-6 isoform X1 [K02376]
- fzd9b (101477024): frizzled-9 [K02842]
- fzd10 (101474735): frizzled-10 [K02842]
- gnao1a (101483158): guanine nucleotide binding protein (G protein), alpha activating activity polypeptide O, a isoform X1 [K04534]
- gnao1b (101483250): guanine nucleotide binding protein (G protein), alpha activating activity polypeptide O, b [K04534]
- gna11b (101482854): guanine nucleotide-binding protein subunit alpha-11b isoform X1 [K04634]
- 101475922: guanine nucleotide-binding protein G(q) subunit alpha [K04634]
- 101473803: guanine nucleotide-binding protein G(q) subunit alpha [K04634]
- dvl2 (101472481): segment polarity protein dishevelled homolog DVL-2 [K02353]
- dvl3 (101468147): segment polarity protein dishevelled homolog DVL-3 [K02353]
- dvl3b (101466230): segment polarity protein dishevelled homolog DVL-3 [K02353]
- dvl1a (101484949): segment polarity protein dishevelled homolog DVL-1 isoform X1 [K02353]
- gsk3ba (101487930): glycogen synthase kinase-3 beta isoform X2 [K03083; EC 2.7.11.26]
- ctnnb1 (101486082): catenin beta-1 isoform X1 [K02105]
- 101475823: catenin beta-1 [K02105]
- tcf7 (101469770): transcription factor 7 isoform X1 [K02620]
- tcf7l1b (101481605): transcription factor 7-like 1 isoform X1 [K04490]
- 101466461: transcription factor 7-like 1-B isoform X1 [K04490]
- tcf7l2 (101473558): transcription factor 7-like 2 isoform X1 [K04491]
- 101472434: transcription factor 7-like 2 [K04491]
- lef1 (101464688): lymphoid enhancer-binding factor 1 isoform X1 [K04492]
- 101479983: uncharacterized protein LOC101479983 isoform X1 [K05461]
- kitlga (101465508): kit ligand [K05461]
- 101480857: uncharacterized protein LOC101480857 [K05461]
- kitb (101477603): mast/stem cell growth factor receptor kita isoform X1 [K05091; EC 2.7.10.1]
- kita (101472356): mast/stem cell growth factor receptor Kit isoform X1 [K05091; EC 2.7.10.1]
- hrasb (101474892): GTPase HRas [K02833]
- kras (101465888): GTPase KRas isoform X1 [K07827]
- zgc:55558 (101485266): GTPase HRas [K07827]
- raf1a (101470685): RAF proto-oncogene serine/threonine-protein kinase isoform X1 [K04366; EC 2.7.11.1]
- map2k1 (101465184): dual specificity mitogen-activated protein kinase kinase 1 [K04368; EC 2.7.12.2]
- map2k2b (101484555): dual specificity mitogen-activated protein kinase kinase 2 [K04369; EC 2.7.12.2]
- map2k2a (101478402): dual specificity mitogen-activated protein kinase kinase 2 [K04369; EC 2.7.12.2]
- mapk1 (101486997): mitogen-activated protein kinase 1 [K04371; EC 2.7.11.24]
- mapk3 (101474234): mitogen-activated protein kinase 1 [K04371; EC 2.7.11.24]
- 101480088: tyrosinase [K00505; EC 1.14.18.1]
- tyr (101476383): tyrosinase [K00505; EC 1.14.18.1]
- tyrp1b (101483045): 5,6-dihydroxyindole-2-carboxylic acid oxidase [K00506; EC 1.14.18.-]
- tyrp1 (101463840): 5,6-dihydroxyindole-2-carboxylic acid oxidase [K00506; EC 1.14.18.-]
- dct (101480314): L-dopachrome tautomerase [K01827; EC 5.3.3.12]
- edn1 (101467161): endothelin-1 [K16366]
- 101481778: endothelin receptor type B [K04198]
- ednrba (101475204): endothelin receptor type B [K04198]
- ednrbb (101478236): endothelin receptor type B-like [K04198]
- 101487808: guanine nucleotide-binding protein G(i) subunit alpha [K04630]
- 101470797: guanine nucleotide-binding protein G(i) subunit alpha [K04630]
- gnai1 (101486294): guanine nucleotide-binding protein G(i) subunit alpha-1 [K04630]
- gnai3 (101481843): guanine nucleotide-binding protein G(i) subunit alpha [K04630]
- 101468881: guanine nucleotide-binding protein G(i) subunit alpha [K04630]
- plcb2 (101475994): 1-phosphatidylinositol 4,5-bisphosphate phosphodiesterase beta-2 [K05858; EC 3.1.4.11]
- plcb3 (101474135): 1-phosphatidylinositol 4,5-bisphosphate phosphodiesterase beta-3 isoform X1 [K05858; EC 3.1.4.11]
- plcb4b (101464832): 1-phosphatidylinositol 4,5-bisphosphate phosphodiesterase beta-4 isoform X1 [K05858; EC 3.1.4.11]
- plcb1l (101465812): 1-phosphatidylinositol 4,5-bisphosphate phosphodiesterase beta-1 isoform X1 [K05858; EC 3.1.4.11]
- 101478971: 1-phosphatidylinositol 4,5-bisphosphate phosphodiesterase beta-1 [K05858; EC 3.1.4.11]
- calml4b (101468777): calmodulin-like protein 4 isoform X1 [K02183]
- calm1b (101464455): calmodulin [K02183]
- calm3a (101468630): calmodulin-3 [K02183]
- calm1a (101482160): calmodulin [K02183]
- calm2a (101475860): calmodulin-2 [K02183]
- 101468175: LOW QUALITY PROTEIN: calmodulin-like protein 6 [K02183]
- calml4a (101470729): calmodulin-like protein 4 [K02183]
- camk2d2 (101466566): calcium/calmodulin-dependent protein kinase type II delta 2 chain isoform X1 [K04515; EC 2.7.11.17]
- camk2g2 (101480272): calcium/calmodulin-dependent protein kinase type II subunit gamma isoform X1 [K04515; EC 2.7.11.17]
- camk2b1 (101475499): calcium/calmodulin-dependent protein kinase type II subunit beta isoform X5 [K04515; EC 2.7.11.17]
- camk2a (101479352): calcium/calmodulin-dependent protein kinase type II subunit alpha [K04515; EC 2.7.11.17]
- 101474026: calcium/calmodulin-dependent protein kinase type II subunit gamma isoform X1 [K04515; EC 2.7.11.17]
- camk2b2 (101473593): calcium/calmodulin-dependent protein kinase type II subunit beta isoform X1 [K04515; EC 2.7.11.17]
- 101472930: LOW QUALITY PROTEIN: calcium/calmodulin-dependent protein kinase type II subunit delta [K04515; EC 2.7.11.17]
- 112429915: calcium/calmodulin-dependent protein kinase type II delta chain-like isoform X1 [K04515; EC 2.7.11.17]
- prkcab (101487097): protein kinase C alpha type isoform X1 [K02677; EC 2.7.11.13]
- prkcaa (101464257): protein kinase C alpha type isoform X1 [K02677; EC 2.7.11.13]
- prkcbb (101465488): protein kinase C beta type isoform X1 [K19662; EC 2.7.11.13]
- 101478005: protein kinase C beta type isoform X1 [K19662; EC 2.7.11.13]
- prkcg (101481445): protein kinase C alpha type-like [K19663; EC 2.7.11.13]

Compounds on the reference map, across all species
Calcium cation; L-Tyrosine; Diacylglycerol; 3',5'-Cyclic AMP; D-myo-Inositol 1,4,5-trisphosphate; Melanin

Related pathways
- Tyrosine metabolism; MAPK signaling pathway; Wnt signaling pathway
